Pyridoxal 5'-phosphate biosynthesis in Cryobacterium melibiosiphilum

Class: Cofactor biosynthesis. Proteins placed by automatic annotation (unreviewed entries).

Member: pyridoxal 5'-phosphate synthase (glutamine hydrolyzing) (EC 4.3.3.6). Genes: pdxS (D6T64_06515, A0A3A5MJ85)
  aldehydo-D-ribose 5-phosphate + D-glyceraldehyde 3-phosphate + L-glutamine = pyridoxal 5'-phosphate + L-glutamate + phosphate + 3 H2O + H(+) [RHEA:31507]
Member: pyridoxal 5'-phosphate synthase (glutamine hydrolyzing) (EC 4.3.3.6); glutaminase (EC 3.5.1.2). Genes: pdxT (D6T64_06520, A0A3A5MH94)
  aldehydo-D-ribose 5-phosphate + D-glyceraldehyde 3-phosphate + L-glutamine = pyridoxal 5'-phosphate + L-glutamate + phosphate + 3 H2O + H(+) [RHEA:31507]
  L-glutamine + H2O = L-glutamate + NH4(+) [RHEA:15889]
